RNA processing > organelle machinery > post-transcriptional gene expression regulation > plastidial RNA processing factor (PPR287)
Carica papaya, MapMan bin assignment (PLAZA 5.0)

Identifier: 16.11.5.6
Parent bin: RNA processing > organelle machinery > post-transcriptional gene expression regulation

Genes assigned to this bin (1):
- Cpa.g.sc50.124
